Organism: Rhodococcus wratislaviensis. Proteins placed by automatic annotation (unreviewed entries).

Sub-pathway: AMP from IMP
Step 1 of 2: adenylosuccinate synthase (EC 6.3.4.4). Genes: purA (Rhow_001596, A0A402BXX7), purA (Rhow_001070, A0A402CNF0)
  IMP + L-aspartate + GTP = N(6)-(1,2-dicarboxyethyl)-AMP + GDP + phosphate + 2 H(+) [RHEA:15753]
Step 2 of 2: adenylosuccinate lyase (EC 4.3.2.2). Genes: Rhow_008290 (A0A402CK58)
  N(6)-(1,2-dicarboxyethyl)-AMP = fumarate + AMP [RHEA:16853]
  (2S)-2-[5-amino-1-(5-phospho-beta-D-ribosyl)imidazole-4-carboxamido]succinate = 5-amino-1-(5-phospho-beta-D-ribosyl)imidazole-4-carboxamide + fumarate [RHEA:23920]

Pathway: AMP biosynthesis via de novo pathway (purine metabolism) in Rhodococcus wratislaviensis.
